Malonyl-CoA biosynthesis in Pasteurella multocida subsp. multocida str. Pm70

Class: Lipid metabolism. Proteins placed by automatic annotation (unreviewed entries).

Sub-pathway: malonyl-CoA from acetyl-CoA
Step 1 of 1: biotin carboxylase (EC 6.3.4.14). Genes: accC (PM1091, Q9CLV9)
  N(6)-biotinyl-L-lysyl-[protein] + hydrogencarbonate + ATP = N(6)-carboxybiotinyl-L-lysyl-[protein] + ADP + phosphate + H(+) [RHEA:13501]
